A KEGG organism pathway
Organism: Paenibacillus kyungheensis (Prokaryotes > Bacteria > Bacilli > Paenibacillus)
The steps and any description are KEGG's general ones. This genome's genes are matched to them by orthology.
Only part of this genome's gene assignments is listed here.

## Reactions
3-Hydroxyanthranilate => Cinnavalininate. 2 3-Hydroxyanthranilate + 4 Oxygen <=> Cinnavalininate + 2 Superoxide + 2 Hydrogen peroxide + 2 H+ (R02670, EC 1.11.1.6). Catalysed by catalase: PQ456_09595, PQ456_20430.
Indole-3-acetaldehyde => Indole-3-acetate. Indole-3-acetaldehyde + NAD+ + H2O <=> Indole-3-acetate + NADH + H+ (R02678, EC 1.2.1.3). Catalysed by aldehyde dehydrogenase (NAD+): PQ456_01985, PQ456_09455, PQ456_11185.
(Indol-3-yl)acetamide => Indole-3-acetate. (Indol-3-yl)acetamide + H2O <=> Indole-3-acetate + Ammonia (R03096, EC 3.5.1.4). Catalysed by amidase: PQ456_02105, PQ456_03250, PQ456_07055.
2-Oxoadipate => Glutaryl-CoA. 2-Oxoadipate + CoA + NAD+ <=> Glutaryl-CoA + CO2 + NADH + H+ (R01933, EC 1.2.1.-). Catalysed by dihydrolipoyl dehydrogenase: lpdA (PQ456_12780), lpdA (PQ456_14395); 2-oxoglutarate dehydrogenase E2 component (dihydrolipoamide succinyltransferase): odhB (PQ456_09385).
5-Hydroxyindoleacetaldehyde => 5-Hydroxyindoleacetate. 5-Hydroxyindoleacetaldehyde + NAD+ + H2O <=> 5-Hydroxyindoleacetate + H+ + NADH (R04903, EC 1.2.1.3). Catalysed by aldehyde dehydrogenase (NAD+): PQ456_01985, PQ456_09455, PQ456_11185.
Melatonin => 6-Hydroxymelatonin. Melatonin + [Reduced NADPH---hemoprotein reductase] + Oxygen <=> 6-Hydroxymelatonin + [Oxidized NADPH---hemoprotein reductase] + H2O (R03629, EC 1.14.14.1). Catalysed by cytochrome P450 / NADPH-cytochrome P450 reductase: PQ456_09515.

The pathway described above: Tryptophan metabolism - Paenibacillus kyungheensis
KEGG pathway pka00380
Class: Metabolism > Amino acid metabolism
